Arginine and proline metabolism in Helicobacter felis ATCC 49179
Subsystem of EMBL GEMs Helicobacter felis ATCC 49179, a genome-scale metabolic model of Helicobacter felis ATCC 49179. It holds 14 reactions and 10 genes.
The model file names no subsystems; reactions are grouped by the subsystem or pathway that their identifiers have in BiGG, VMH, KEGG or MetaCyc, so a group may be only a fragment of its pathway.

1. 4-aminobutyrate transaminase, EC 2.6.1.19
   4-Aminobutanoate + 2-Oxoglutarate → L-Glutamate + Succinic semialdehyde  (cytosol)
   Genes: gabT [WP_013469527_1]

2. Succinate-semialdehyde dehydrogenase (NAD), EC 1.2.1.24
   H2O + NAD+ + Succinic semialdehyde → 2 H+ + NADH + Succinate  (cytosol)
   Genes: HFELIS_RS05375 [WP_013469526_1]

3. Succinate-semialdehyde dehydrogenase (NADP), EC 1.2.1.79
   H2O + NADP+ + Succinic semialdehyde → 2 H+ + NADPH + Succinate  (cytosol)
   Genes: HFELIS_RS05375 [WP_013469526_1]

4. Adenosylmethionine decarboxylase, EC 4.1.1.50
   S-Adenosyl-L-methionine + H+ → S-Adenosylmethioninamine + CO2  (cytosol)

5. Spermidine synthase, EC 2.5.1.16
   S-Adenosylmethioninamine + Putrescine → 5-Methylthioadenosine + H+ + Spermidine  (cytosol)
   Genes: HFELIS_RS03410 [WP_013469140_1]

6. Methylthioadenosine nucleosidase, EC 3.2.2.9
   5-Methylthioadenosine + H2O → 5-Methylthio-D-ribose + Adenine  (cytosol)
   Genes: HFELIS_RS02565 [WP_013468980_1]

7. Aminopeptidase (pro-gly)
   H2O + L-Prolinylglycine → Glycine + L-Proline  (cytosol)
   Genes: HFELIS_RS01080 [WP_013468690_1]

8. Proline dehydrogenase, EC 1.5.99.8
   FAD + L-Proline → 1-Pyrroline-5-carboxylate + FADH2 + H+  (cytosol)
   Genes: HFELIS_RS06240 [WP_013469699_1]

9. 1-pyrroline-5-carboxylate dehydrogenase, EC 1.5.1.12
   1-Pyrroline-5-carboxylate + 2 H2O + NAD+ → L-Glutamate + H+ + NADH  (cytosol)
   Genes: HFELIS_RS06240 [WP_013469699_1]

10. Pyrroline-5-carboxylate reductase, EC 1.5.1.2
   1-Pyrroline-5-carboxylate + 2 H+ + NADPH → NADP+ + L-Proline  (cytosol)
   Genes: HFELIS_RS08765 [WP_013469562_1]

11. Arginine decarboxylase, EC 4.1.1.19
   L-Arginine + H+ → Agmatine + CO2  (cytosol)
   Genes: speA [WP_013469441_1]

12. Carbamoyl-phosphate synthase (glutamine-hydrolysing), EC 6.3.5.5
   2 ATP + L-Glutamine + H2O + Bicarbonate → 2 ADP + Carbamoyl phosphate + L-Glutamate + 2 H+ + Phosphate  (cytosol)
   Genes: carA [WP_013468957_1] and WP_041303315.1

13. Ornithine transaminase, EC 2.6.1.13
   2-Oxoglutarate + Ornithine → L-Glutamate + L-Glutamate 5-semialdehyde  (cytosol)

14. L-glutamate 5-semialdehyde dehydratase (spontaneous)
   L-Glutamate 5-semialdehyde → 1-Pyrroline-5-carboxylate + H+ + H2O  (cytosol)
   Genes: none (spontaneous)